Organism: Dietzia natronolimnaea. Proteins placed by automatic annotation (unreviewed entries).

Member: dTDP-4-dehydrorhamnose 3,5-epimerase (EC 5.1.3.13). Genes: rfbC (CEY15_09070, A0A2A2WQ80)
  dTDP-4-dehydro-6-deoxy-alpha-D-glucose = dTDP-4-dehydro-beta-L-rhamnose [RHEA:16969]
Other members. Genes: rfbD (CEY15_09095, A0A2A2WPV4)

Pathway: dTDP-L-rhamnose biosynthesis (carbohydrate biosynthesis) in Dietzia natronolimnaea.
